Pathway: Folate biosynthesis - Variovorax boronicumulans
KEGG pathway vbo00790
Organism: Variovorax boronicumulans (Prokaryotes > Bacteria > Betaproteobacteria > Variovorax)
Derived from the reference map by orthology, which does not show that the pathway is active here.
Class: Metabolism > Metabolism of cofactors and vitamins

Tetrahydrofolate biosynthesis, GTP => THF (module M00126, complete in this genome)
(1) GTP => Formamidopyrimidine nucleoside triphosphate. GTP + H2O <=> Formamidopyrimidine nucleoside triphosphate (R00428, EC 3.5.4.16). Catalysed by GTP cyclohydrolase IA: CKY39_07200.
(2) Formamidopyrimidine nucleoside triphosphate => 2,5-Diaminopyrimidine nucleoside triphosphate. Formamidopyrimidine nucleoside triphosphate + H2O <=> 2,5-Diaminopyrimidine nucleoside triphosphate + Formate (R05046, EC 3.5.4.16). Catalysed by GTP cyclohydrolase IA: CKY39_07200.
(3) 2,5-Diaminopyrimidine nucleoside triphosphate <=> 2,5-Diamino-6-(5'-triphosphoryl-3',4'-trihydroxy-2'-oxopentyl)-amino-4-oxopyrimidine (R05048, EC 3.5.4.16). Catalysed by GTP cyclohydrolase IA: CKY39_07200.
(4) 2,5-Diamino-6-(5'-triphosphoryl-3',4'-trihydroxy-2'-oxopentyl)-amino-4-oxopyrimidine => 7,8-Dihydroneopterin 3'-triphosphate. 7,8-Dihydroneopterin 3'-triphosphate + H2O <=> 2,5-Diamino-6-(5'-triphosphoryl-3',4'-trihydroxy-2'-oxopentyl)-amino-4-oxopyrimidine (R04639, EC 3.5.4.16). Catalysed by GTP cyclohydrolase IA: CKY39_07200.
(5) 7,8-Dihydroneopterin 3'-triphosphate => Dihydroneopterin phosphate. 7,8-Dihydroneopterin 3'-triphosphate + H2O <=> Dihydroneopterin phosphate + Diphosphate (R04638, EC 3.6.1.67). Catalysed by dihydroneopterin triphosphate diphosphatase: CKY39_07190.
(6) Dihydroneopterin phosphate => 7,8-Dihydroneopterin. Reaction R04621. No gene is listed for this step.
  Alternative to steps 5-6: 7,8-Dihydroneopterin 3'-triphosphate => 7,8-Dihydroneopterin. 7,8-Dihydroneopterin 3'-triphosphate + 3 H2O <=> 7,8-Dihydroneopterin + 3 Orthophosphate (R04620, EC 3.1.3.1). Catalysed by alkaline phosphatase D: CKY39_08605, CKY39_08815.
(7) 7,8-Dihydroneopterin => 6-(Hydroxymethyl)-7,8-dihydropterin. 7,8-Dihydroneopterin <=> Glycolaldehyde + 6-(Hydroxymethyl)-7,8-dihydropterin (R03504, EC 4.1.2.25). Catalysed by 7,8-dihydroneopterin aldolase/epimerase/oxygenase: CKY39_04895.
(8) 6-(Hydroxymethyl)-7,8-dihydropterin => 6-Hydroxymethyl-7,8-dihydropterin diphosphate. ATP + 6-(Hydroxymethyl)-7,8-dihydropterin <=> AMP + 6-Hydroxymethyl-7,8-dihydropterin diphosphate (R03503, EC 2.7.6.3). Catalysed by 2-amino-4-hydroxy-6-hydroxymethyldihydropteridine diphosphokinase: folK (CKY39_25350).
(9) From the product of step 7: 6-(Hydroxymethyl)-7,8-dihydropterin => Dihydropteroate. 6-(Hydroxymethyl)-7,8-dihydropterin + 4-Aminobenzoate <=> Dihydropteroate + H2O (R03066, EC 2.5.1.15). Catalysed by dihydropteroate synthase: folP (CKY39_16485).
(10) From the product of step 8: 6-Hydroxymethyl-7,8-dihydropterin diphosphate => Dihydropteroate. 6-Hydroxymethyl-7,8-dihydropterin diphosphate + 4-Aminobenzoate <=> Diphosphate + Dihydropteroate (R03067, EC 2.5.1.15). Catalysed by dihydropteroate synthase: folP.
(11) Dihydropteroate => Dihydrofolate. ATP + Dihydropteroate + L-Glutamate <=> ADP + Orthophosphate + Dihydrofolate (R02237, EC 6.3.2.12, 6.3.2.17). Catalysed by dihydrofolate synthase / folylpolyglutamate synthase: CKY39_24640.
(12) Dihydrofolate <=> Tetrahydrofolate. Tetrahydrofolate + NAD+ <=> Dihydrofolate + NADH + H+ (R00936, EC 1.5.1.3). Catalysed by dihydrofolate reductase: CKY39_11420. Alternatively: Tetrahydrofolate + NADP+ <=> Dihydrofolate + NADPH + H+ (R00939, EC 1.5.1.3). Catalysed by dihydrofolate reductase: CKY39_11420.

PreQ1 biosynthesis, GTP => 7-Aminomethyl-7-deazaguanine (module M00988, complete in this genome)
(1) GTP => Formamidopyrimidine nucleoside triphosphate. Reaction R00428 (CKY39_07200), as in step 1 of module M00126.
(2) Formamidopyrimidine nucleoside triphosphate => 2,5-Diaminopyrimidine nucleoside triphosphate. Reaction R05046 (CKY39_07200), as in step 2 of module M00126.
(3) 2,5-Diaminopyrimidine nucleoside triphosphate => 2,5-Diamino-6-(5'-triphosphoryl-3',4'-trihydroxy-2'-oxopentyl)-amino-4-oxopyrimidine. Reaction R05048 (CKY39_07200), as in step 3 of module M00126.
(4) 2,5-Diamino-6-(5'-triphosphoryl-3',4'-trihydroxy-2'-oxopentyl)-amino-4-oxopyrimidine => 7,8-Dihydroneopterin 3'-triphosphate. Reaction R04639 (CKY39_07200), as in step 4 of module M00126.
(5) 7,8-Dihydroneopterin 3'-triphosphate => 6-Carboxy-5,6,7,8-tetrahydropterin. 7,8-Dihydroneopterin 3'-triphosphate + H2O <=> 6-Carboxy-5,6,7,8-tetrahydropterin + Acetaldehyde + Triphosphate (R09959, EC 4.1.2.50). Catalysed by 6-pyruvoyltetrahydropterin/6-carboxytetrahydropterin synthase: CKY39_07310.
(6) 6-Carboxy-5,6,7,8-tetrahydropterin => 7-Carboxy-7-carbaguanine. 6-Carboxy-5,6,7,8-tetrahydropterin <=> 7-Carboxy-7-carbaguanine + Ammonia (R10002, EC 4.3.99.3). Catalysed by 7-carboxy-7-deazaguanine synthase: queE (CKY39_07315).
(7) 7-Carboxy-7-carbaguanine => 7-Cyano-7-carbaguanine. 2 ATP + Ammonia + 7-Carboxy-7-carbaguanine <=> 2 AMP + 2 Diphosphate + 7-Cyano-7-carbaguanine (R09978, EC 6.3.4.20). Catalysed by 7-cyano-7-deazaguanine synthase: queC (CKY39_05260).
(8) 7-Cyano-7-carbaguanine => 7-Aminomethyl-7-carbaguanine. 7-Aminomethyl-7-carbaguanine + 2 NADP+ <=> 7-Cyano-7-carbaguanine + 2 NADPH + 2 H+ (R07605, EC 1.7.1.13). Catalysed by 7-cyano-7-deazaguanine reductase: CKY39_26345.

Molybdenum cofactor biosynthesis, GTP => molybdenum cofactor (module M00880, complete in this genome)
(1) GTP => (8S)-3',8-Cyclo-7,8-dihydroguanosine 5'-triphosphate. GTP + S-Adenosyl-L-methionine + Reduced acceptor <=> (8S)-3',8-Cyclo-7,8-dihydroguanosine 5'-triphosphate + 5'-Deoxyadenosine + L-Methionine + Acceptor (R09394, EC 4.1.99.22). Catalysed by GTP 3',8-cyclase: moaA (CKY39_19275).
(2) (8S)-3',8-Cyclo-7,8-dihydroguanosine 5'-triphosphate => Precursor Z. (8S)-3',8-Cyclo-7,8-dihydroguanosine 5'-triphosphate + H2O <=> Precursor Z + Diphosphate (R11372, EC 4.6.1.17). Catalysed by cyclic pyranopterin monophosphate synthase: moaC (CKY39_32385).
(3) Precursor Z => Molybdopterin. Precursor Z + 2 Thiocarboxy-[sulfur-carrier protein] <=> Molybdopterin + 2 Sulfur-carrier protein (R09395, EC 2.8.1.12). Catalysed by molybdopterin synthase catalytic subunit: CKY39_12740.
(4) Molybdopterin => Adenylated molybdopterin. ATP + Molybdopterin <=> Diphosphate + Adenylated molybdopterin (R09726, EC 2.7.7.75). Catalysed by molybdopterin adenylyltransferase: CKY39_23055.
(5) Adenylated molybdopterin => Molybdoenzyme molybdenum cofactor. Adenylated molybdopterin + Molybdate <=> Molybdoenzyme molybdenum cofactor + AMP + H2O (R09735, EC 2.10.1.1). Catalysed by molybdopterin molybdotransferase: CKY39_11100, CKY39_11105, CKY39_12720, CKY39_19285.

Further reactions
  GTP => 2,5-Diamino-6-(5-phospho-D-ribosylamino)pyrimidin-4(3H)-one. GTP + 4 H2O <=> Formate + 2,5-Diamino-6-(5-phospho-D-ribosylamino)pyrimidin-4(3H)-one + 2 Orthophosphate (R00425, EC 3.5.4.25). Catalysed by 3,4-dihydroxy 2-butanone 4-phosphate synthase / GTP cyclohydrolase II: ribB (CKY39_15150).
  7,8-Dihydroneopterin 3'-triphosphate => 6-Pyruvoyltetrahydropterin. 7,8-Dihydroneopterin 3'-triphosphate <=> 6-Pyruvoyltetrahydropterin + Triphosphate (R04286, EC 4.2.3.12). Catalysed by 6-pyruvoyltetrahydropterin/6-carboxytetrahydropterin synthase: CKY39_07310.
  7,8-Dihydroneopterin => 7,8-Dihydroxanthopterin. 7,8-Dihydroneopterin + Oxygen <=> 7,8-Dihydroxanthopterin + Formate + Glycolaldehyde (R11037, EC 1.13.11.81). Catalysed by 7,8-dihydroneopterin aldolase/epimerase/oxygenase: CKY39_04895.
  7,8-Dihydroneopterin <=> 7,8-Dihydromonapterin (R11073, EC 5.1.99.8). Catalysed by 7,8-dihydroneopterin aldolase/epimerase/oxygenase: CKY39_04895.
  Dihydrofolate <=> Folate. Dihydrofolate + NAD+ <=> Folate + NADH + H+ (R02235, EC 1.5.1.3). Catalysed by dihydrofolate reductase: CKY39_11420.
  Folate => Tetrahydrofolate. Tetrahydrofolate + 2 NAD+ <=> Folate + 2 NADH + 2 H+ (R00937, EC 1.5.1.3). Catalysed by dihydrofolate reductase: CKY39_11420.
  Tetrahydrofolate <=> THF-L-glutamate. ATP + Tetrahydrofolate + L-Glutamate <=> ADP + Orthophosphate + THF-L-glutamate (R00942, EC 6.3.2.17). Catalysed by dihydrofolate synthase / folylpolyglutamate synthase: CKY39_24640.
  Folate => Tetrahydrofolate. Tetrahydrofolate + 2 NADP+ <=> Folate + 2 NADPH + 2 H+ (R00940, EC 1.5.1.3). Catalysed by dihydrofolate reductase: CKY39_11420.
  Dihydrofolate <=> Folate. Dihydrofolate + NADP+ <=> Folate + NADPH + H+ (R02236, EC 1.5.1.3). Catalysed by dihydrofolate reductase: CKY39_11420.
  Tetrahydrobiopterin => 4a-Hydroxytetrahydrobiopterin. L-Phenylalanine + Tetrahydrobiopterin + Oxygen <=> L-Tyrosine + 4a-Hydroxytetrahydrobiopterin (R07211, EC 1.14.16.1). Catalysed by phenylalanine-4-hydroxylase: CKY39_29515.
  4a-Hydroxytetrahydrobiopterin => Dihydrobiopterin. 4a-Hydroxytetrahydrobiopterin <=> Dihydrobiopterin + H2O (R04734, EC 4.2.1.96). Catalysed by 4a-hydroxytetrahydrobiopterin dehydratase: CKY39_25155.
  7,8-Dihydrobiopterin => Tetrahydrobiopterin. Tetrahydrobiopterin + NADP+ <=> 7,8-Dihydrobiopterin + NADPH + H+ (R11765, EC 1.5.1.3). Catalysed by dihydrofolate reductase: CKY39_11420.
  Molybdoenzyme molybdenum cofactor => Cytidylyl molybdenum cofactor. Molybdoenzyme molybdenum cofactor + CTP <=> Cytidylyl molybdenum cofactor + Diphosphate (R11582, EC 2.7.7.76). Catalysed by molybdenum cofactor cytidylyltransferase: CKY39_24270.
  THF-polyglutamate <=> THF-polyglutamate. ATP + THF-polyglutamate(n) + L-Glutamate <=> ADP + Orthophosphate + THF-polyglutamate(n+1) (R04241, EC 6.3.2.17). Catalysed by dihydrofolate synthase / folylpolyglutamate synthase: CKY39_24640.

Modules complete in this genome
  Tetrahydrofolate biosynthesis, GTP => THF (M00126)
  Molybdenum cofactor biosynthesis, GTP => molybdenum cofactor (M00880)
  PreQ1 biosynthesis, GTP => 7-Aminomethyl-7-deazaguanine (M00988)
